Pathway: Sphingolipid metabolism - Lacticaseibacillus parahuelsenbergensis
KEGG pathway lpah00600
Organism: Lacticaseibacillus parahuelsenbergensis (Prokaryotes > Bacteria > Bacilli > Lacticaseibacillus)
Derived from the reference map by orthology, which does not show that the pathway is active here.
Only part of this genome's gene assignments is listed here.
Class: Metabolism > Lipid metabolism

Reactions:
- Digalactosylceramide => Galactosylceramide. Digalactosylceramide + H2O <=> Galactosylceramide + D-Galactose (R04019, EC 3.2.1.22). Catalysed by alpha-galactosidase: LACPH_000952.
- alpha-D-Galactosyl-(1->4)-beta-D-galactosyl-(1->4)-beta-D-glucosyl-(1<->1)-ceramide => Lactosylceramide. alpha-D-Galactosyl-(1->4)-beta-D-galactosyl-(1->4)-beta-D-glucosyl-(1<->1)-ceramide + H2O <=> D-Galactose + Lactosylceramide (R03618, EC 3.2.1.22). Catalysed by alpha-galactosidase: LACPH_000952.
